One subsystem of 293424.3 (emmamglass/bacterialvaginosis_interactions), a genome-scale metabolic model of uncultured Gardnerella sp.: 14 reactions and 9 genes.
The model file names no subsystems; reactions are grouped by the subsystem or pathway that their identifiers have in BiGG, VMH, KEGG or MetaCyc, so a group may be only a fragment of its pathway.
Gene identifiers with a prefix, such as lpil:LIP_0154, appear to be sequence matches in KEGG and can belong to other species.

reaction | equation | compartment | EC | gene rule | PMID
5-Formyltetrahydrofolate Cyclo-Ligase | 5-Formyltetrahydrofolate + ATP => ADP + Phosphate + 5-10-Methenyltetrahydrofolate | cytosol | 6.3.3.2 | lpil:LIP_0154 | -
N2-Formyl-N1-(5-phospho-D-ribosyl)glycinamide formyltransferase | N-Formyl-GAR + 2 H+ + Tetrahydrofolate <=> 5-10-Methenyltetrahydrofolate + GAR + H2O | cytosol | 2.1.2.2 | gva:HMPREF0424_1029 | -
Methenyltetrahydrofolate Cyclohydrolase | H+ + 10-Formyltetrahydrofolate <=> H2O + 5-10-Methenyltetrahydrofolate | cytosol | 3.5.4.9 | gva:HMPREF0424_0600 | -
Methylenetetrahydrofolate Dehydrogenase (Nadp+) | NADPH + 5-10-Methenyltetrahydrofolate <=> NADP + 5-10-Methylenetetrahydrofolate | cytosol | 1.5.1.5 | gva:HMPREF0424_0600 | -
5-Methyltetrahydrofolate:Nad+ Oxidoreductase | NADH + H+ + 5-10-Methylenetetrahydrofolate <=> 5-Methyltetrahydrofolate + NAD | cytosol | 1.5.1.20 | gva:HMPREF0424_0933 | -
5,10-methylenetetrahydrofolate reductase (FADH)-(NADP) | NADPH + H+ + 5-10-Methylenetetrahydrofolate <=> NADP + 5-Methyltetrahydrofolate | cytosol | 1.5.1.20 | gva:HMPREF0424_0933 | -
Formate--Tetrahydrofolate Ligase | Formate + Tetrahydrofolate + ATP <=> 10-Formyltetrahydrofolate + ADP + Phosphate | cytosol | 6.3.4.3 | gva:HMPREF0424_1261 | -
10-Formyltetrahydrofolate:L-methionyl-tRNA N-formyltransferase | L-Methionyl-tRNA + 10-Formyltetrahydrofolate <=> N-Formylmethionyl-tRNA + H+ + Tetrahydrofolate | cytosol | 2.1.2.9 | gva:HMPREF0424_0899 or thep:DYI95_004580 or tmr:Tmar_0918 | -
5,6,7,8-Tetrahydrofolate:Nadp+ Oxidoreductase | Folate + 2 NADPH + 2 H+ <=> 2 NADP + Tetrahydrofolate | cytosol | 1.5.1.3 | gva:HMPREF0424_0405 | -
5,6,7,8-tetrahydrofolate:NADP+ oxidoreductase | NADP + Tetrahydrofolate <=> NADPH + H+ + Dihydrofolate | cytosol | 1.5.1.3 | gva:HMPREF0424_0405 | -
Dihydrofolate:NAD+ oxidoreductase | NAD + Dihydrofolate <=> NADH + H+ + Folate | cytosol | 1.5.1.3 | gva:HMPREF0424_0405 | -
5,6,7,8-Tetrahydrofolate:NAD+ oxidoreductase | 2 NAD + Tetrahydrofolate <=> 2 NADH + 2 H+ + Folate | cytosol | 1.5.1.3 | gva:HMPREF0424_0405 | -
Dihydrofolate:NADP+ oxidoreductase | NADP + Dihydrofolate <=> NADPH + H+ + Folate | cytosol | 1.5.1.3 | gva:HMPREF0424_0405 | -
5,6,7,8-Tetrahydrofolate:NAD+ oxidoreductase | NADH + H+ + Dihydrofolate <=> NAD + Tetrahydrofolate | cytosol | 1.5.1.3 | gva:HMPREF0424_0405 | -

Genes: gva:HMPREF0424_1261, gva:HMPREF0424_1029, gva:HMPREF0424_0405, gva:HMPREF0424_0899, thep:DYI95_004580, tmr:Tmar_0918, gva:HMPREF0424_0933, gva:HMPREF0424_0600, lpil:LIP_0154

Subsystem: One carbon pool by folate